L-phenylalanine biosynthesis in Agromyces seonyuensis

Class: Amino-acid biosynthesis. Proteins placed by automatic annotation (unreviewed entries).

Sub-pathway: phenylpyruvate from prephenate
Step 1 of 1: prephenate dehydratase (EC 4.2.1.51). Genes: pheA (GB864_05985, A0A6I4P227)
  prephenate + H(+) = 3-phenylpyruvate + CO2 + H2O [RHEA:21648]
